A KEGG organism pathway
Organism: Cucurbita maxima (winter squash) (Eukaryotes > Plants > Eudicots > Cucumber family)
Genes are placed on KEGG's reference pathway by orthology. The organism may not use every step.

[Interactions and regulation (reference wiring, genes placed by orthology)]
* 111470834 [TRPO3]/111485610 [TRPO3]/111482450 [TRPO3] binds 111480534 [CPSF6_7]/111476425 [CPSF6_7]/111476426 [CPSF6_7].
* 111480534 [CPSF6_7]/111476425 [CPSF6_7]/111476426 [CPSF6_7] binds 111470834 [TRPO3]/111485610 [TRPO3]/111482450 [TRPO3].
* 111485271 [RAN] group (111485271 [RAN], 111491953 [RAN], 111485272 [RAN], 111485273 [RAN], 111496316 [RAN]) binds 111482592 [XPO1]/111466054 [XPO1].

[Genes]
* 111486312: deoxynucleoside triphosphate triphosphohydrolase SAMHD1 homolog [K22544; EC 3.1.5.-]
* 111482022: peptidyl-prolyl cis-trans isomerase Pin1 [K09578; EC 5.2.1.8]
* 111482843: peptidyl-prolyl cis-trans isomerase Pin1-like [K09578; EC 5.2.1.8]
* 111470697: chromatin structure-remodeling complex protein BSH [K11648]
* 111480534: cleavage and polyadenylation specificity factor subunit CG7185-like [K14398]
* 111476425: cleavage and polyadenylation specificity factor subunit 6-like [K14398]
* 111476426: uncharacterized protein LOC111476426 [K14398]
* 111470834: transportin MOS14-like [K15436]
* 111485610: transportin MOS14-like [K15436]
* 111482450: transportin-3 isoform X1 [K15436]
* 111470049: histone acetyltransferase HAC1-like [K04498; EC 2.3.1.48]
* 111500213: histone acetyltransferase HAC1-like isoform X1 [K04498; EC 2.3.1.48]
* 111497128: histone acetyltransferase GCN5-like isoform X1 [K06062; EC 2.3.1.48]
* 111478537: histone acetyltransferase GCN5-like isoform X1 [K06062; EC 2.3.1.48]
* 111469683: cyclin-T1-3-like isoform X1 [K15188]
* 111483839: cyclin-T1-3-like [K15188]
* 111495212: cyclin-T1-5-like isoform X1 [K15188]
* 111496205: cyclin-T1-3-like isoform X1 [K15188]
* 111494205: cyclin-T1-5-like [K15188]
* 111490396: cyclin-T1-3-like isoform X1 [K15188]
* 111491852: cyclin-T1-3-like [K15188]
* 111498908: cyclin-T1-3-like isoform X1 [K15188]
* 111492846: transcription elongation factor SPT4 homolog 2 [K15171]
* 111489731: putative transcription elongation factor SPT5 homolog 1 isoform X1 [K15172]
* 111486855: putative transcription elongation factor SPT5 homolog 1 [K15172]
* 111482592: protein EXPORTIN 1A-like [K14290]
* 111466054: protein EXPORTIN 1A [K14290]
* 111485271: GTP-binding nuclear protein Ran-3 [K07936]
* 111491953: GTP-binding nuclear protein Ran-3-like [K07936]
* 111485272: GTP-binding nuclear protein Ran-3 [K07936]
* 111485273: GTP-binding nuclear protein Ran-3-like [K07936]
* 111496316: GTP-binding nuclear protein Ran-3-like [K07936]
* 111466449: protein ELC-like [K12183]
* 111485153: protein ELC-like [K12183]
* 111466101: vacuolar protein sorting-associated protein 20 homolog 2-like [K12195]
* 111467276: vacuolar protein sorting-associated protein 20 homolog 2-like [K12195]
* 111485275: vacuolar protein sorting-associated protein 32 homolog 2-like [K12194]
* 111498451: vacuolar protein sorting-associated protein 32 homolog 2-like [K12194]
* 111465657: vacuolar protein sorting-associated protein 32 homolog 2 [K12194]
* 111493861: vacuolar protein sorting-associated protein 32 homolog 2-like [K12194]
* 111489129: vacuolar-sorting protein BRO1 [K12200]
* 111490739: protein SUPPRESSOR OF K(+) TRANSPORT GROWTH DEFECT 1-like [K12196]
* 111483960: protein SUPPRESSOR OF K(+) TRANSPORT GROWTH DEFECT 1 [K12196]

This pathway is Viral life cycle - HIV-1 - Cucurbita maxima (winter squash).
KEGG pathway cmax03250
Class: Genetic Information Processing > Information processing in viruses
